Organism: Mus musculus (translated from human by orthology)
Evidence: text mining, prediction, high-throughput screens or automatic expansion of pathway diagrams; not curated as such by hand

Text-mined or predicted regulation:
Egf (Pro-epidermal growth factor) acts on [this gene product] [BEL-Large-Corpus; PMID 17081983]
E2f4 (Transcription factor E2F4) regulates transcription of [this gene product] [HTRIdb, PAZAR, DoRothEA confidence D; PMID 17531812]
Transcription factors without a cited paper, each regulates transcription of [this gene product]: Cebpa [ARACNe-GTEx, PAZAR, ReMap, DoRothEA confidence B]; Ctcf, Egr1, Ets1, Foxa1, Gata2, Hnf4a, Mitf, Prdm14, Runx1, Stat1, Tfap2c [PAZAR, DoRothEA confidence D]

Target: Pgm1
Identifier: A2CEK3